Protein export - Streptococcus canis
KEGG pathway scai03060
Organism: Streptococcus canis (Prokaryotes > Bacteria > Bacilli > Streptococcus)
Genes are placed on KEGG's reference pathway by orthology. The organism may not use every step.
Class: Genetic Information Processing > Folding, sorting and degradation

[Genes]
secY (NCTC12191_00496): preprotein translocase subunit [K03076]
secE (NCTC12191_00763): preprotein translocase subunit [K03073]
secG (NCTC12191_00040): preprotein translocase subunit [K03075]
yajC (NCTC12191_00304): preprotein translocase subunit [K03210]
yidC (NCTC12191_00152): OxaA-like protein [K03217]
oxaA1 (NCTC12191_00822): membrane protein oxaA 1 precursor [K03217]
secA (NCTC12191_00974): translocase [K03070; EC 7.4.2.8]
ffh (NCTC12191_01587): signal recognition particle protein [K03106; EC 3.6.5.4]
ftsY (NCTC12191_02046): signal recognition particle-docking protein FtsY [K03110]
sp (NCTC12191_00890): signal peptidase I [K03100; EC 3.4.21.89]
sipC (NCTC12191_01752): signal peptidase I [K03100; EC 3.4.21.89]
lspA (NCTC12191_01849): signal peptidase II [K03101; EC 3.4.23.36]
